Pathway: Sphingolipid metabolism - Thermoproteus uzoniensis
KEGG pathway tuz00600
Organism: Thermoproteus uzoniensis (Prokaryotes > Archaea > Thermoproteota > Thermoproteus)
Genes are placed on KEGG's reference pathway by orthology. The organism may not use every step.
Class: Metabolism > Lipid metabolism

## Reactions
  Glucosylceramide => N-Acylsphingosine. Glucosylceramide + H2O <=> D-Glucose + N-Acylsphingosine (R01498, EC 3.2.1.45). Catalysed by non-lysosomal glucosylceramidase: TUZN_0057.
  Lactosylceramide => Glucosylceramide. Lactosylceramide + H2O <=> Glucosylceramide + D-Galactose (R03355, EC 3.2.1.23). Catalysed by beta-galactosidase: TUZN_1302.
  D-Glucosylsphingosine => Sphingosine. D-Glucosylsphingosine + H2O <=> D-Glucose + Sphingosine (R13178, EC 3.2.1.45). Catalysed by non-lysosomal glucosylceramidase: TUZN_0057.
